Pectin degradation in Cohnella phaseoli

Class: Glycan metabolism. Proteins placed by automatic annotation (unreviewed entries).

Sub-pathway: 2-dehydro-3-deoxy-D-gluconate from pectin
Step 4 of 5: 5-dehydro-4-deoxy-D-glucuronate isomerase (EC 5.3.1.17). Genes: kduI (DFP98_11537, A0A3D9JMX7)
  5-dehydro-4-deoxy-D-glucuronate = 3-deoxy-D-glycero-2,5-hexodiulosonate [RHEA:23896]
